Clusters of the STRING functional association network
Organism: Bifidobacterium thermophilum

Mixed, incl. Host cell, and Phosphotransferase enzyme family: BTHE_0361, menA, BTHE_0941, uppP, BTHE_1559
Mixed, incl. Pfam phage integrase family, and GDP-mannose metabolic process: BTHE_0371, BTHE_0372, BTHE_0434, BTHE_0436, BTHE_0675, BTHE_0676, BTHE_1150, BTHE_1151, BTHE_1153, BTHE_1381, BTHE_1587, BTHE_1588
Mixed, incl. Pfam phage integrase family, and Single-stranded DNA binding: BTHE_0434, BTHE_0436, BTHE_0675, BTHE_0676, BTHE_1381, BTHE_1587, BTHE_1588
GDP-mannose metabolic process, and Glycosyltransferase activity: BTHE_0371, BTHE_0372, BTHE_1150, BTHE_1151, BTHE_1153
Amino acid transport, and ABC transporter, permease: BTHE_0302, BTHE_0303, BTHE_0304, BTHE_0305, BTHE_0307, BTHE_0309, BTHE_0310, prmC, prfA, BTHE_1196, BTHE_1197, BTHE_1198, BTHE_1200, BTHE_1201, BTHE_1249, BTHE_1250, BTHE_1251, BTHE_1252, BTHE_1253, BTHE_1438
ABC transporter, permease, and Leucine-binding protein domain: BTHE_1196, BTHE_1197, BTHE_1198, BTHE_1200, BTHE_1201, BTHE_1249, BTHE_1250, BTHE_1251, BTHE_1252, BTHE_1253, BTHE_1438
ABC transporter, permease, and Periplasmic binding protein domain: BTHE_1196, BTHE_1197, BTHE_1198, BTHE_1200, BTHE_1438
ABC transporter, permease, and Periplasmic binding protein domain: BTHE_1249, BTHE_1250, BTHE_1251, BTHE_1252, BTHE_1253
Mixed, incl. Sodium, and 3-5-exoribonuclease activity: BTHE_0302, BTHE_0303, BTHE_0304, BTHE_0305, BTHE_0307
Mixed, incl. DAHP synthase, class 1, and Thiol protease: BTHE_0097, BTHE_0098, BTHE_0100, BTHE_0108, BTHE_0514, BTHE_0515, BTHE_0516, BTHE_0518, BTHE_0520, BTHE_0522, BTHE_0523, BTHE_0525, BTHE_0526, BTHE_0529, BTHE_0587, BTHE_0590, BTHE_0826
Mixed, incl. Regulation of pH, and Ubiquitin-like protein transferase activity: BTHE_0518, BTHE_0520, BTHE_0522, BTHE_0523, BTHE_0525, BTHE_0526
Mixed, incl. RNA capping, and Vitamin transport: BTHE_0097, BTHE_0098, BTHE_0100, BTHE_0108, BTHE_0587, BTHE_0590, BTHE_0826
Mostly uncharacterized, incl. Repeat of unknown function DUF5648, and ABC-2 family transporter protein: BTHE_0054, BTHE_0055, BTHE_0109, BTHE_0111, BTHE_0468, BTHE_0692, BTHE_0693, BTHE_0694, BTHE_0696, BTHE_0853, BTHE_0854, BTHE_0855, BTHE_0859, BTHE_0860, BTHE_0861, BTHE_0866, BTHE_0868, BTHE_0943, BTHE_1011, BTHE_1012, BTHE_1082, BTHE_1083, BTHE_1084, BTHE_1085, BTHE_1086, BTHE_1087, BTHE_1088, BTHE_1264, BTHE_1265, BTHE_1267, BTHE_1268, BTHE_1300, BTHE_1302, BTHE_1303, BTHE_1304, BTHE_1305, BTHE_1391, BTHE_1420, BTHE_1445, BTHE_1457, BTHE_1458, BTHE_1459, BTHE_1460, BTHE_1464, BTHE_1465, BTHE_1637, BTHE_1860, BTHE_1861, BTHE_1904, BTHE_1948, BTHE_1964
Mixed, incl. Repeat of unknown function DUF5648, and Bacterial regulatory proteins, tetR family: BTHE_0109, BTHE_0111, BTHE_0468, BTHE_0692, BTHE_0693, BTHE_0694, BTHE_0696, BTHE_0859, BTHE_0860, BTHE_0866, BTHE_0868, BTHE_1264, BTHE_1265, BTHE_1267, BTHE_1268, BTHE_1420, BTHE_1445, BTHE_1457, BTHE_1458, BTHE_1459, BTHE_1460, BTHE_1464, BTHE_1465, BTHE_1637, BTHE_1860, BTHE_1861, BTHE_1904, BTHE_1964
Mixed, incl. Bacterial regulatory proteins, tetR family, and Endonuclease/Exonuclease/phosphatase family: BTHE_0109, BTHE_0111, BTHE_0468, BTHE_0859, BTHE_0860, BTHE_0866, BTHE_0868, BTHE_1264, BTHE_1265, BTHE_1267, BTHE_1268, BTHE_1420, BTHE_1445, BTHE_1457, BTHE_1637, BTHE_1860, BTHE_1861, BTHE_1904
Mixed, incl. Repeat of unknown function DUF5648, and AAA C-terminal domain: BTHE_0109, BTHE_0111, BTHE_1264, BTHE_1265, BTHE_1267, BTHE_1268, BTHE_1457, BTHE_1860, BTHE_1861, BTHE_1904
Mixed, incl. Bacterial Ig-like domain, and Tetracyclin repressor-like, C-terminal domain superfamily: BTHE_1264, BTHE_1265, BTHE_1267, BTHE_1268, BTHE_1457
Mixed, incl. Bacterial regulatory proteins, tetR family, and Domain of unknown function DUF4190: BTHE_0468, BTHE_0859, BTHE_0860, BTHE_1420, BTHE_1445, BTHE_1637
Repeat of unknown function DUF5648, and Sigma factor: BTHE_0692, BTHE_0693, BTHE_0694, BTHE_0696, BTHE_1458, BTHE_1459, BTHE_1460, BTHE_1464, BTHE_1465, BTHE_1964
Repeat of unknown function DUF5648: BTHE_1458, BTHE_1459, BTHE_1464, BTHE_1465, BTHE_1964
Mixed, incl. Sigma factor, and NlpC/P60 family: BTHE_0692, BTHE_0693, BTHE_0694, BTHE_0696, BTHE_1460
Mixed, incl. Putative ABC-transporter type IV, and ABC-2 family transporter protein: BTHE_0054, BTHE_0055, BTHE_0853, BTHE_0854, BTHE_0855, BTHE_0861, BTHE_0943, BTHE_1082, BTHE_1083, BTHE_1084, BTHE_1085, BTHE_1086, BTHE_1087, BTHE_1088, BTHE_1300, BTHE_1302, BTHE_1303, BTHE_1304, BTHE_1305, BTHE_1391, BTHE_1948
Mixed, incl. Putative ABC-transporter type IV, and ABC-2 family transporter protein: BTHE_0054, BTHE_0055, BTHE_0853, BTHE_0854, BTHE_0855, BTHE_0861, BTHE_0943, BTHE_1082, BTHE_1083, BTHE_1084, BTHE_1085, BTHE_1086, BTHE_1087, BTHE_1088, BTHE_1391, BTHE_1948
Mixed, incl. ABC-2 family transporter protein, and C-methyltransferase activity: BTHE_1083, BTHE_1084, BTHE_1085, BTHE_1086, BTHE_1087, BTHE_1948
Putative ABC-transporter type IV, and Pyrimidine nucleotide salvage: BTHE_0054, BTHE_0055, BTHE_0861, BTHE_1088, BTHE_1391
Mixed, incl. Cell surface, and Cobalamin metabolic process: BTHE_1300, BTHE_1302, BTHE_1303, BTHE_1304, BTHE_1305
Mixed, incl. Hydrolase activity, acting on carbon-nitrogen (but not peptide) bonds, and Regulation of RNA metabolic process: BTHE_0002, BTHE_0004, BTHE_0176, BTHE_0177, BTHE_0178, BTHE_0180, potA, BTHE_0182, BTHE_0221, BTHE_0288, BTHE_0316, BTHE_0318, BTHE_0397, BTHE_0398, BTHE_0399, BTHE_0467, BTHE_0828, BTHE_0924, BTHE_1009, BTHE_1010, BTHE_1105, BTHE_1106, BTHE_1108, BTHE_1109, BTHE_1110, BTHE_1111, BTHE_1113, BTHE_1189, BTHE_1191, BTHE_1206, BTHE_1239, BTHE_1241, BTHE_1435, BTHE_1436, BTHE_1437, BTHE_1537, BTHE_1538, BTHE_1539, BTHE_1540, BTHE_1737, BTHE_1783, BTHE_1784, BTHE_1786, BTHE_1787, BTHE_1822, BTHE_1910, BTHE_1930
Mostly uncharacterized, incl. NAD(P)-binding domain superfamily, and Cupin domain: BTHE_0176, BTHE_0177, BTHE_0178, BTHE_0180, potA, BTHE_0182, BTHE_0221, BTHE_0288, BTHE_0316, BTHE_0318, BTHE_0397, BTHE_0398, BTHE_0399, BTHE_0467, BTHE_0828, BTHE_0924, BTHE_1009, BTHE_1010, BTHE_1189, BTHE_1191, BTHE_1239, BTHE_1241, BTHE_1435, BTHE_1436, BTHE_1437, BTHE_1737, BTHE_1783, BTHE_1784, BTHE_1786, BTHE_1787, BTHE_1822, BTHE_1930
Mostly uncharacterized, incl. Cupin domain, and Polyamine transport: BTHE_0176, BTHE_0177, BTHE_0178, BTHE_0180, potA, BTHE_0182, BTHE_0221, BTHE_0316, BTHE_0318, BTHE_0397, BTHE_0398, BTHE_0399, BTHE_0467, BTHE_0924, BTHE_1009, BTHE_1010, BTHE_1189, BTHE_1191, BTHE_1239, BTHE_1241, BTHE_1435, BTHE_1436, BTHE_1437, BTHE_1822
Mixed, incl. Cupin domain, and Short-chain dehydrogenase/reductase SDR: BTHE_0221, BTHE_0316, BTHE_0318, BTHE_0397, BTHE_0398, BTHE_0399, BTHE_0467, BTHE_0924, BTHE_1009, BTHE_1010, BTHE_1189, BTHE_1191, BTHE_1239, BTHE_1241, BTHE_1435, BTHE_1436, BTHE_1437, BTHE_1822
Mixed, incl. Cupin domain, and Aldo/keto reductase family: BTHE_0397, BTHE_0398, BTHE_0399, BTHE_1009, BTHE_1010, BTHE_1239, BTHE_1241, BTHE_1435, BTHE_1436, BTHE_1437, BTHE_1822
Mixed, incl. Cupin domain, and GroES-like superfamily: BTHE_0397, BTHE_0398, BTHE_0399, BTHE_1009, BTHE_1010, BTHE_1822
Protein targeting: secY, secA, SecG, ftsY, ffh, secE
Mixed, incl. Lipase activity, and GNAT domain: BTHE_0221, BTHE_0316, BTHE_0318, BTHE_0467, BTHE_0924
Polyamine transport, and Sequence-specific DNA binding: BTHE_0177, BTHE_0178, BTHE_0180, potA, BTHE_0182
Deacetylase activity, and Nuclear lumen: BTHE_1737, BTHE_1783, BTHE_1784, BTHE_1786, BTHE_1787
Hydrolase activity, acting on carbon-nitrogen (but not peptide) bonds, and Permease for cytosine/purines, uracil, thiamine, allantoin: BTHE_0002, BTHE_0004, BTHE_1105, BTHE_1106, BTHE_1108, BTHE_1109, BTHE_1110, BTHE_1111, BTHE_1113, BTHE_1206, BTHE_1537, BTHE_1538, BTHE_1539, BTHE_1540, BTHE_1910
Mixed, incl. Amidase, and SIS domain: BTHE_1108, BTHE_1109, BTHE_1110, BTHE_1111, BTHE_1113, BTHE_1206
Mixed, incl. Antibiotic catabolic process, and Amidohydrolase family: BTHE_0002, BTHE_0004, BTHE_1537, BTHE_1538, BTHE_1539, BTHE_1540, BTHE_1910
Mixed, incl. FtsX-like permease family, and ABC transporter, lipoprotein release, LolD-like: BTHE_0076, BTHE_0077, BTHE_0078, BTHE_0079, BTHE_0080, BTHE_0081, BTHE_0082, BTHE_0203, BTHE_0204, BTHE_0205, BTHE_0206, BTHE_0207, BTHE_0215, BTHE_0216, BTHE_0217, BTHE_0268, BTHE_0269, BTHE_0270, BTHE_0401, BTHE_0403, BTHE_1257, BTHE_1258, BTHE_1259, BTHE_1260, BTHE_1261, BTHE_1262, BTHE_1331, BTHE_1332, BTHE_1333, BTHE_1334, tmk, BTHE_1338, BTHE_1775, BTHE_1776, BTHE_1917, BTHE_1925, BTHE_1996, BTHE_1997
